Cationic antimicrobial peptide (CAMP) resistance - Citrobacter tructae
KEGG pathway citz01503
Organism: Citrobacter tructae (Prokaryotes > Bacteria > Enterobacteria > Citrobacter)
Projected from a reference pathway through KEGG orthologs, so not all of it need apply to this organism.
Only part of this genome's gene assignments is listed here.
Class: Human Diseases > Drug resistance: antimicrobial

Cationic antimicrobial peptides (CAMPs) play an important role in host defense against microbial infection and are key components of the innate immune response. These are found among all classes of life ranging from prokaryotes to humans. In addition to the natural peptides, thousands of synthetic variants have been produced. CAMPs weaken the integrity of the bacterial inner and outer membranes and subsequently kill bacterial cells. On the other hand, bacteria have developed a number of mechanisms against CAMPs. These resistance mechanisms include decreased affinity to CAMPs by substitution of anionic cell surface constituents with cationic molecules; biosynthesis and crosslinking of cell envelope components; external trapping mechanisms that bind or neutralize the CAMPs by direct secretion of proteins, or the release of CAMPs binding molecules from the host cell surface; membrane efflux pumps; and production of peptidases.

Interactions and regulation (reference wiring, genes placed by orthology):
* C18G peptide activates phoQ.
* phoQ activates phoP.
* phoP induces expression of pagp, arnB, arnC, arnA, arnT, arnE and E4Z61_01435 [arnF].
* pmrB activates pmrA.
* pmrA induces expression of arnB, arnC, arnA, arnT, arnE, E4Z61_01435 [arnF] and eptA.
* sapA binds sapB.
* sapD binds sapB.
* sapF binds sapC.
* nlpE activates cpxA.
* cpxA activates cpxR.
* cpxR induces expression of amiB/amiA/E4Z61_21385 [amiABC], degP, dsbA, ppiA and marA.
* marA induces expression of acrA and tolC.
* acrA binds tolC.
* lpxA activates KDO2-lipid A.

Genes:
* lpxA (E4Z61_12660): acyl-ACP--UDP-N-acetylglucosamine O-acyltransferase [K00677; EC 2.3.1.129]
* amiB (E4Z61_14710): N-acetylmuramoyl-L-alanine amidase AmiB [K01448; EC 3.5.1.28]
* E4Z61_21385: N-acetylmuramoyl-L-alanine amidase [K01448; EC 3.5.1.28]
* amiA (E4Z61_23575): N-acetylmuramoyl-L-alanine amidase AmiA [K01448; EC 3.5.1.28]
* acrA (E4Z61_11220): membrane fusion protein, multidrug efflux system [K03585]
* dsbA (E4Z61_08680): thiol:disulfide interchange protein DsbA [K03673; EC 1.8.4.15]
* dsbA (E4Z61_16420): thiol:disulfide interchange protein DsbA [K03673; EC 1.8.4.15]
* eptA (E4Z61_15035): phosphoethanolamine transferase EptA [K03760; EC 2.7.8.43]
* ppiA (E4Z61_18780): peptidylprolyl isomerase A [K03767; EC 5.2.1.8]
* degP (E4Z61_12750): serine endoprotease DegP [K04771; EC 3.4.21.107]
* nlpE (E4Z61_12600): copper homeostasis protein (lipoprotein) [K06079]
* arnT (E4Z61_01445): lipid IV(A) 4-amino-4-deoxy-L-arabinosyltransferase [K07264; EC 2.4.2.43]
* phoQ (E4Z61_03275): two-component system sensor histidine kinase PhoQ [K07637; EC 2.7.13.3]
* cpxA (E4Z61_16155): envelope stress sensor histidine kinase CpxA [K07640; EC 2.7.13.3]
* pmrB (E4Z61_15045): two-component system sensor histidine kinase PmrB [K07643; EC 2.7.13.3]
* phoP (E4Z61_03280): two-component system, OmpR family, response regulator PhoP [K07660]
* cpxR (E4Z61_16150): two-component system, OmpR family, response regulator CpxR [K07662]
* pmrA (E4Z61_15040): two-component system, OmpR family, response regulator BasR [K07771]
* arnB (E4Z61_01465): UDP-4-amino-4-deoxy-L-arabinose aminotransferase [K07806; EC 2.6.1.87]
* arnA (E4Z61_01455): bifunctional UDP-4-amino-4-deoxy-L-arabinose formyltransferase/UDP-glucuronic acid oxidase ArnA [K10011; EC 2.1.2.13, 1.1.1.305]
* arnC (E4Z61_01460): undecaprenyl-phosphate 4-deoxy-4-formamido-L-arabinose transferase [K10012; EC 2.4.2.53]
* tolC (E4Z61_20495): outer membrane protein [K12340]
* arnE (E4Z61_01440): undecaprenyl phosphate-alpha-L-ara4N flippase subunit ArnE [K12962]
* E4Z61_01435: 4-amino-4-deoxy-L-arabinose-phospho-UDP flippase [K12963]
* pagp (E4Z61_10460): lipid IV(A) palmitoyltransferase PagP [K12973; EC 2.3.1.251]
* eptB (E4Z61_17995): kdo(2)-lipid A phosphoethanolamine 7''-transferase [K12975; EC 2.7.8.42]
* marA (E4Z61_04885): AraC family transcriptional regulator, mar-sox-rob regulon activator [K13632]
* sapA (E4Z61_05920): cationic peptide transport system substrate-binding protein [K19226]
* sapB (E4Z61_05925): cationic peptide transport system permease protein [K19227]
* sapC (E4Z61_05930): cationic peptide transport system permease protein [K19228]
* sapD (E4Z61_05935): cationic peptide transport system ATP-binding protein [K19229]
* sapF (E4Z61_05940): cationic peptide transport system ATP-binding protein [K19230]
